Organism: Trifolium pratense
Source: PlantRegMap
Method: promoter scan with the factor's binding motif, no further support

Genes with the motif in their promoter (1039):
Tp57577_TGAC_v2_gene6140, Tp57577_TGAC_v2_gene14907, Tp57577_TGAC_v2_gene35099, Tp57577_TGAC_v2_gene28986, Tp57577_TGAC_v2_gene32725, Tp57577_TGAC_v2_gene31266, Tp57577_TGAC_v2_gene35353, Tp57577_TGAC_v2_gene33232, Tp57577_TGAC_v2_gene8165, Tp57577_TGAC_v2_gene9859, Tp57577_TGAC_v2_gene36519, Tp57577_TGAC_v2_gene3684, Tp57577_TGAC_v2_gene1771, Tp57577_TGAC_v2_gene18261, Tp57577_TGAC_v2_gene13444, Tp57577_TGAC_v2_gene13384, Tp57577_TGAC_v2_gene4074, Tp57577_TGAC_v2_gene20982, Tp57577_TGAC_v2_gene25184, Tp57577_TGAC_v2_gene2641, Tp57577_TGAC_v2_gene7330, Tp57577_TGAC_v2_gene18851, Tp57577_TGAC_v2_gene25522, Tp57577_TGAC_v2_gene3877, Tp57577_TGAC_v2_gene33166,
Tp57577_TGAC_v2_gene44, Tp57577_TGAC_v2_gene35815, Tp57577_TGAC_v2_gene34559, Tp57577_TGAC_v2_gene34653, Tp57577_TGAC_v2_gene17281, Tp57577_TGAC_v2_gene28848, Tp57577_TGAC_v2_gene15960, Tp57577_TGAC_v2_gene8953, Tp57577_TGAC_v2_gene20867, Tp57577_TGAC_v2_gene37281, Tp57577_TGAC_v2_gene9407, Tp57577_TGAC_v2_gene23029, Tp57577_TGAC_v2_gene11009, Tp57577_TGAC_v2_gene22904, Tp57577_TGAC_v2_gene9620, Tp57577_TGAC_v2_gene24931, Tp57577_TGAC_v2_gene10624, Tp57577_TGAC_v2_gene23647, Tp57577_TGAC_v2_gene5477, Tp57577_TGAC_v2_gene11992, Tp57577_TGAC_v2_gene12157, Tp57577_TGAC_v2_gene37393, Tp57577_TGAC_v2_gene15121, Tp57577_TGAC_v2_gene33981, Tp57577_TGAC_v2_gene191,
Tp57577_TGAC_v2_gene17184, Tp57577_TGAC_v2_gene5837, Tp57577_TGAC_v2_gene9691, Tp57577_TGAC_v2_gene14204, Tp57577_TGAC_v2_gene39003, Tp57577_TGAC_v2_gene19045, Tp57577_TGAC_v2_gene23828, Tp57577_TGAC_v2_gene7857, Tp57577_TGAC_v2_gene29804, Tp57577_TGAC_v2_gene13803, Tp57577_TGAC_v2_gene33949, Tp57577_TGAC_v2_gene19303, Tp57577_TGAC_v2_gene3806, Tp57577_TGAC_v2_gene859, Tp57577_TGAC_v2_gene39480, Tp57577_TGAC_v2_gene32626, Tp57577_TGAC_v2_gene2776, Tp57577_TGAC_v2_gene26646, Tp57577_TGAC_v2_gene26360, Tp57577_TGAC_v2_gene14205, Tp57577_TGAC_v2_gene29909, Tp57577_TGAC_v2_gene38679, Tp57577_TGAC_v2_gene35526, Tp57577_TGAC_v2_gene16968, Tp57577_TGAC_v2_gene1855,
Tp57577_TGAC_v2_gene3812, Tp57577_TGAC_v2_gene40855, Tp57577_TGAC_v2_gene34176, Tp57577_TGAC_v2_gene28471, Tp57577_TGAC_v2_gene9120, Tp57577_TGAC_v2_gene2271, Tp57577_TGAC_v2_gene31796, Tp57577_TGAC_v2_gene17308, Tp57577_TGAC_v2_gene9384, Tp57577_TGAC_v2_gene6619, Tp57577_TGAC_v2_gene6378, Tp57577_TGAC_v2_gene2265, Tp57577_TGAC_v2_gene34486, Tp57577_TGAC_v2_gene9035, Tp57577_TGAC_v2_gene30555, Tp57577_TGAC_v2_gene26850, Tp57577_TGAC_v2_gene33430, Tp57577_TGAC_v2_gene23758, Tp57577_TGAC_v2_gene37508, Tp57577_TGAC_v2_gene25792, Tp57577_TGAC_v2_gene8242, Tp57577_TGAC_v2_gene27409, Tp57577_TGAC_v2_gene13334, Tp57577_TGAC_v2_gene38332, Tp57577_TGAC_v2_gene39650,
Tp57577_TGAC_v2_gene32801, Tp57577_TGAC_v2_gene16843, Tp57577_TGAC_v2_gene7812, Tp57577_TGAC_v2_gene39745, Tp57577_TGAC_v2_gene4810, Tp57577_TGAC_v2_gene3558, Tp57577_TGAC_v2_gene10914, Tp57577_TGAC_v2_gene17049, Tp57577_TGAC_v2_gene16249, Tp57577_TGAC_v2_gene40186, Tp57577_TGAC_v2_gene24521, Tp57577_TGAC_v2_gene1221, Tp57577_TGAC_v2_gene9680, Tp57577_TGAC_v2_gene29623, Tp57577_TGAC_v2_gene11802, Tp57577_TGAC_v2_gene13865, Tp57577_TGAC_v2_gene1694, Tp57577_TGAC_v2_gene30751, Tp57577_TGAC_v2_gene18910, Tp57577_TGAC_v2_gene7305, Tp57577_TGAC_v2_gene7716, Tp57577_TGAC_v2_gene40464, Tp57577_TGAC_v2_gene40534, Tp57577_TGAC_v2_gene17984, Tp57577_TGAC_v2_gene9043,
Tp57577_TGAC_v2_gene22352, Tp57577_TGAC_v2_gene11737, Tp57577_TGAC_v2_gene8532, Tp57577_TGAC_v2_gene19399, Tp57577_TGAC_v2_gene34753, Tp57577_TGAC_v2_gene20155, Tp57577_TGAC_v2_gene1522, Tp57577_TGAC_v2_gene22964, Tp57577_TGAC_v2_gene2055, Tp57577_TGAC_v2_gene37709, Tp57577_TGAC_v2_gene9611, Tp57577_TGAC_v2_gene29097, Tp57577_TGAC_v2_gene12385, Tp57577_TGAC_v2_gene33055, Tp57577_TGAC_v2_gene15175, Tp57577_TGAC_v2_gene22057, Tp57577_TGAC_v2_gene9528, Tp57577_TGAC_v2_gene10541, Tp57577_TGAC_v2_gene7777, Tp57577_TGAC_v2_gene8625, Tp57577_TGAC_v2_gene39701, Tp57577_TGAC_v2_gene26609, Tp57577_TGAC_v2_gene2994, Tp57577_TGAC_v2_gene39692, Tp57577_TGAC_v2_gene34729,
Tp57577_TGAC_v2_gene479, Tp57577_TGAC_v2_gene19748, Tp57577_TGAC_v2_gene13286, Tp57577_TGAC_v2_gene24782, Tp57577_TGAC_v2_gene27386, Tp57577_TGAC_v2_gene1461, Tp57577_TGAC_v2_gene874, Tp57577_TGAC_v2_gene24522, Tp57577_TGAC_v2_gene2666, Tp57577_TGAC_v2_gene16496, Tp57577_TGAC_v2_gene39636, Tp57577_TGAC_v2_gene38619, Tp57577_TGAC_v2_gene18525, Tp57577_TGAC_v2_gene21993, Tp57577_TGAC_v2_gene2885, Tp57577_TGAC_v2_gene12162, Tp57577_TGAC_v2_gene13728, Tp57577_TGAC_v2_gene28402, Tp57577_TGAC_v2_gene14380, Tp57577_TGAC_v2_gene24380, Tp57577_TGAC_v2_gene20360, Tp57577_TGAC_v2_gene564, Tp57577_TGAC_v2_gene21434, Tp57577_TGAC_v2_gene36283, Tp57577_TGAC_v2_gene12268,
Tp57577_TGAC_v2_gene9908, Tp57577_TGAC_v2_gene27416, Tp57577_TGAC_v2_gene22613, Tp57577_TGAC_v2_gene37865, Tp57577_TGAC_v2_gene1074, Tp57577_TGAC_v2_gene16674, Tp57577_TGAC_v2_gene18880, Tp57577_TGAC_v2_gene21030, Tp57577_TGAC_v2_gene21620, Tp57577_TGAC_v2_gene2009, Tp57577_TGAC_v2_gene11690, Tp57577_TGAC_v2_gene30604, Tp57577_TGAC_v2_gene19549, Tp57577_TGAC_v2_gene3879, Tp57577_TGAC_v2_gene14224, Tp57577_TGAC_v2_gene1474, Tp57577_TGAC_v2_gene40260, Tp57577_TGAC_v2_gene23365, Tp57577_TGAC_v2_gene26361, Tp57577_TGAC_v2_gene11429, Tp57577_TGAC_v2_gene1781, Tp57577_TGAC_v2_gene34184, Tp57577_TGAC_v2_gene29641, Tp57577_TGAC_v2_gene3671, Tp57577_TGAC_v2_gene15032,
Tp57577_TGAC_v2_gene4235, Tp57577_TGAC_v2_gene40732, Tp57577_TGAC_v2_gene28003, Tp57577_TGAC_v2_gene5129, Tp57577_TGAC_v2_gene40814, Tp57577_TGAC_v2_gene27860, Tp57577_TGAC_v2_gene26629, Tp57577_TGAC_v2_gene15291, Tp57577_TGAC_v2_gene17464, Tp57577_TGAC_v2_gene32174, Tp57577_TGAC_v2_gene9621, Tp57577_TGAC_v2_gene8250, Tp57577_TGAC_v2_gene13022, Tp57577_TGAC_v2_gene27816, Tp57577_TGAC_v2_gene33556, Tp57577_TGAC_v2_gene12059, Tp57577_TGAC_v2_gene9543, Tp57577_TGAC_v2_gene33880, Tp57577_TGAC_v2_gene25420, Tp57577_TGAC_v2_gene27643, Tp57577_TGAC_v2_gene13476, Tp57577_TGAC_v2_gene16589, Tp57577_TGAC_v2_gene33952, Tp57577_TGAC_v2_gene16343, Tp57577_TGAC_v2_gene25370,
Tp57577_TGAC_v2_gene39327, Tp57577_TGAC_v2_gene29555, Tp57577_TGAC_v2_gene24247, Tp57577_TGAC_v2_gene23644, Tp57577_TGAC_v2_gene26234, Tp57577_TGAC_v2_gene29301, Tp57577_TGAC_v2_gene29643, Tp57577_TGAC_v2_gene8524, Tp57577_TGAC_v2_gene18775, Tp57577_TGAC_v2_gene4934, Tp57577_TGAC_v2_gene4877, Tp57577_TGAC_v2_gene1610, Tp57577_TGAC_v2_gene32915, Tp57577_TGAC_v2_gene10490, Tp57577_TGAC_v2_gene478, Tp57577_TGAC_v2_gene35837, Tp57577_TGAC_v2_gene24588, Tp57577_TGAC_v2_gene22825, Tp57577_TGAC_v2_gene31741, Tp57577_TGAC_v2_gene37310, Tp57577_TGAC_v2_gene18401, Tp57577_TGAC_v2_gene29120, Tp57577_TGAC_v2_gene17170, Tp57577_TGAC_v2_gene30860, Tp57577_TGAC_v2_gene20566,
Tp57577_TGAC_v2_gene21171, Tp57577_TGAC_v2_gene33253, Tp57577_TGAC_v2_gene40120, Tp57577_TGAC_v2_gene22145, Tp57577_TGAC_v2_gene31011, Tp57577_TGAC_v2_gene12450, Tp57577_TGAC_v2_gene4254, Tp57577_TGAC_v2_gene1101, Tp57577_TGAC_v2_gene35737, Tp57577_TGAC_v2_gene12296, Tp57577_TGAC_v2_gene26688, Tp57577_TGAC_v2_gene7984, Tp57577_TGAC_v2_gene4742, Tp57577_TGAC_v2_gene11556, Tp57577_TGAC_v2_gene38397, Tp57577_TGAC_v2_gene2833, Tp57577_TGAC_v2_gene27791, Tp57577_TGAC_v2_gene4355, Tp57577_TGAC_v2_gene31289, Tp57577_TGAC_v2_gene5791, Tp57577_TGAC_v2_gene15731, Tp57577_TGAC_v2_gene7629, Tp57577_TGAC_v2_gene21202, Tp57577_TGAC_v2_gene39590, Tp57577_TGAC_v2_gene12599,
Tp57577_TGAC_v2_gene21231, Tp57577_TGAC_v2_gene29912, Tp57577_TGAC_v2_gene15953, Tp57577_TGAC_v2_gene38375, Tp57577_TGAC_v2_gene27564, Tp57577_TGAC_v2_gene20851, Tp57577_TGAC_v2_gene37558, Tp57577_TGAC_v2_gene37756, Tp57577_TGAC_v2_gene25688, Tp57577_TGAC_v2_gene11866, Tp57577_TGAC_v2_gene12323, Tp57577_TGAC_v2_gene10725, Tp57577_TGAC_v2_gene20004, Tp57577_TGAC_v2_gene22806, Tp57577_TGAC_v2_gene12869, Tp57577_TGAC_v2_gene921, Tp57577_TGAC_v2_gene1456, Tp57577_TGAC_v2_gene21118, Tp57577_TGAC_v2_gene35223, Tp57577_TGAC_v2_gene2615, Tp57577_TGAC_v2_gene20835, Tp57577_TGAC_v2_gene31163, Tp57577_TGAC_v2_gene21413, Tp57577_TGAC_v2_gene18537, Tp57577_TGAC_v2_gene38688,
Tp57577_TGAC_v2_gene12368, Tp57577_TGAC_v2_gene21067, Tp57577_TGAC_v2_gene16945, Tp57577_TGAC_v2_gene26746, Tp57577_TGAC_v2_gene27526, Tp57577_TGAC_v2_gene36728, Tp57577_TGAC_v2_gene8872, Tp57577_TGAC_v2_gene10429, Tp57577_TGAC_v2_gene18448, Tp57577_TGAC_v2_gene5798, Tp57577_TGAC_v2_gene16133, Tp57577_TGAC_v2_gene11717, Tp57577_TGAC_v2_gene30386, Tp57577_TGAC_v2_gene34679, Tp57577_TGAC_v2_gene17083, Tp57577_TGAC_v2_gene30579, Tp57577_TGAC_v2_gene2912, Tp57577_TGAC_v2_gene11661, Tp57577_TGAC_v2_gene28249, Tp57577_TGAC_v2_gene26080, Tp57577_TGAC_v2_gene9831, Tp57577_TGAC_v2_gene22678, Tp57577_TGAC_v2_gene22897, Tp57577_TGAC_v2_gene20293, Tp57577_TGAC_v2_gene13953,
Tp57577_TGAC_v2_gene32620, Tp57577_TGAC_v2_gene27498, Tp57577_TGAC_v2_gene3886, Tp57577_TGAC_v2_gene5409, Tp57577_TGAC_v2_gene9802, Tp57577_TGAC_v2_gene10319, Tp57577_TGAC_v2_gene19291, Tp57577_TGAC_v2_gene4149, Tp57577_TGAC_v2_gene30709, Tp57577_TGAC_v2_gene9094, Tp57577_TGAC_v2_gene36963, Tp57577_TGAC_v2_gene35334, Tp57577_TGAC_v2_gene22197, Tp57577_TGAC_v2_gene29919, Tp57577_TGAC_v2_gene28655, Tp57577_TGAC_v2_gene23337, Tp57577_TGAC_v2_gene40187, Tp57577_TGAC_v2_gene27571, Tp57577_TGAC_v2_gene17160, Tp57577_TGAC_v2_gene39339, Tp57577_TGAC_v2_gene12269, Tp57577_TGAC_v2_gene3745, Tp57577_TGAC_v2_gene9154, Tp57577_TGAC_v2_gene5015, Tp57577_TGAC_v2_gene23729,
Tp57577_TGAC_v2_gene9122, Tp57577_TGAC_v2_gene38939, Tp57577_TGAC_v2_gene14719, Tp57577_TGAC_v2_gene37562, Tp57577_TGAC_v2_gene9397, Tp57577_TGAC_v2_gene35144, Tp57577_TGAC_v2_gene27982, Tp57577_TGAC_v2_gene8515, Tp57577_TGAC_v2_gene29468, Tp57577_TGAC_v2_gene22099, Tp57577_TGAC_v2_gene15364, Tp57577_TGAC_v2_gene32564, Tp57577_TGAC_v2_gene17915, Tp57577_TGAC_v2_gene29465, Tp57577_TGAC_v2_gene2899, Tp57577_TGAC_v2_gene17295, Tp57577_TGAC_v2_gene31678, Tp57577_TGAC_v2_gene32271, Tp57577_TGAC_v2_gene28277, Tp57577_TGAC_v2_gene2499, Tp57577_TGAC_v2_gene28093, Tp57577_TGAC_v2_gene16594, Tp57577_TGAC_v2_gene19249, Tp57577_TGAC_v2_gene4128, Tp57577_TGAC_v2_gene37257,
Tp57577_TGAC_v2_gene13451, Tp57577_TGAC_v2_gene38953, Tp57577_TGAC_v2_gene37850, Tp57577_TGAC_v2_gene23985, Tp57577_TGAC_v2_gene6986, Tp57577_TGAC_v2_gene8483, Tp57577_TGAC_v2_gene6169, Tp57577_TGAC_v2_gene5825, Tp57577_TGAC_v2_gene33503, Tp57577_TGAC_v2_gene21608, Tp57577_TGAC_v2_gene34474, Tp57577_TGAC_v2_gene30226, Tp57577_TGAC_v2_gene21386, Tp57577_TGAC_v2_gene20895, Tp57577_TGAC_v2_gene29500, Tp57577_TGAC_v2_gene2011, Tp57577_TGAC_v2_gene33578, Tp57577_TGAC_v2_gene23960, Tp57577_TGAC_v2_gene12538, Tp57577_TGAC_v2_gene27316, Tp57577_TGAC_v2_gene8194, Tp57577_TGAC_v2_gene39929, Tp57577_TGAC_v2_gene33633, Tp57577_TGAC_v2_gene32663, Tp57577_TGAC_v2_gene34852,
Tp57577_TGAC_v2_gene9367, Tp57577_TGAC_v2_gene11959, Tp57577_TGAC_v2_gene27710, Tp57577_TGAC_v2_gene10595, Tp57577_TGAC_v2_gene7766, Tp57577_TGAC_v2_gene13251, Tp57577_TGAC_v2_gene21644, Tp57577_TGAC_v2_gene30139, Tp57577_TGAC_v2_gene13209, Tp57577_TGAC_v2_gene2892, Tp57577_TGAC_v2_gene4853, Tp57577_TGAC_v2_gene33682, Tp57577_TGAC_v2_gene15067, Tp57577_TGAC_v2_gene27173, Tp57577_TGAC_v2_gene3870, Tp57577_TGAC_v2_gene7415, Tp57577_TGAC_v2_gene16549, Tp57577_TGAC_v2_gene4001, Tp57577_TGAC_v2_gene17508, Tp57577_TGAC_v2_gene18306, Tp57577_TGAC_v2_gene6235, Tp57577_TGAC_v2_gene17572, Tp57577_TGAC_v2_gene29149, Tp57577_TGAC_v2_gene39420, Tp57577_TGAC_v2_gene11909,
Tp57577_TGAC_v2_gene36675, Tp57577_TGAC_v2_gene8135, Tp57577_TGAC_v2_gene13622, Tp57577_TGAC_v2_gene10235, Tp57577_TGAC_v2_gene15051, Tp57577_TGAC_v2_gene4215, Tp57577_TGAC_v2_gene2677, Tp57577_TGAC_v2_gene27658, Tp57577_TGAC_v2_gene6806, Tp57577_TGAC_v2_gene22705, Tp57577_TGAC_v2_gene9239, Tp57577_TGAC_v2_gene15373, Tp57577_TGAC_v2_gene40176, Tp57577_TGAC_v2_gene12016, Tp57577_TGAC_v2_gene24916, Tp57577_TGAC_v2_gene16550, Tp57577_TGAC_v2_gene22434, Tp57577_TGAC_v2_gene14438, Tp57577_TGAC_v2_gene32999, Tp57577_TGAC_v2_gene9098, Tp57577_TGAC_v2_gene21549, Tp57577_TGAC_v2_gene37679, Tp57577_TGAC_v2_gene19022, Tp57577_TGAC_v2_gene31244, Tp57577_TGAC_v2_gene14720,
Tp57577_TGAC_v2_gene22856, Tp57577_TGAC_v2_gene15043, Tp57577_TGAC_v2_gene16400, Tp57577_TGAC_v2_gene12964, Tp57577_TGAC_v2_gene40211, Tp57577_TGAC_v2_gene13854, Tp57577_TGAC_v2_gene29012, Tp57577_TGAC_v2_gene11924, Tp57577_TGAC_v2_gene26230, Tp57577_TGAC_v2_gene10509, Tp57577_TGAC_v2_gene21947, Tp57577_TGAC_v2_gene21184, Tp57577_TGAC_v2_gene9614, Tp57577_TGAC_v2_gene26786, Tp57577_TGAC_v2_gene24483, Tp57577_TGAC_v2_gene37502, Tp57577_TGAC_v2_gene18022, Tp57577_TGAC_v2_gene14805, Tp57577_TGAC_v2_gene34928, Tp57577_TGAC_v2_gene9531, Tp57577_TGAC_v2_gene22992, Tp57577_TGAC_v2_gene37643, Tp57577_TGAC_v2_gene12822, Tp57577_TGAC_v2_gene1941, Tp57577_TGAC_v2_gene28836,
Tp57577_TGAC_v2_gene20492, Tp57577_TGAC_v2_gene7690, Tp57577_TGAC_v2_gene39699, Tp57577_TGAC_v2_gene22287, Tp57577_TGAC_v2_gene29954, Tp57577_TGAC_v2_gene12357, Tp57577_TGAC_v2_gene26022, Tp57577_TGAC_v2_gene9340, Tp57577_TGAC_v2_gene22512, Tp57577_TGAC_v2_gene5208, Tp57577_TGAC_v2_gene19887, Tp57577_TGAC_v2_gene4743, Tp57577_TGAC_v2_gene1622, Tp57577_TGAC_v2_gene22677, Tp57577_TGAC_v2_gene14375, Tp57577_TGAC_v2_gene13592, Tp57577_TGAC_v2_gene33939, Tp57577_TGAC_v2_gene28013, Tp57577_TGAC_v2_gene18154, Tp57577_TGAC_v2_gene16754, Tp57577_TGAC_v2_gene6029, Tp57577_TGAC_v2_gene13569, Tp57577_TGAC_v2_gene18307, Tp57577_TGAC_v2_gene24967, Tp57577_TGAC_v2_gene28644,
Tp57577_TGAC_v2_gene16740, Tp57577_TGAC_v2_gene7918, Tp57577_TGAC_v2_gene30159, Tp57577_TGAC_v2_gene38742, Tp57577_TGAC_v2_gene33181, Tp57577_TGAC_v2_gene32069, Tp57577_TGAC_v2_gene21585, Tp57577_TGAC_v2_gene25459, Tp57577_TGAC_v2_gene3280, Tp57577_TGAC_v2_gene11621, Tp57577_TGAC_v2_gene7992, Tp57577_TGAC_v2_gene5868, Tp57577_TGAC_v2_gene15888, Tp57577_TGAC_v2_gene5373, Tp57577_TGAC_v2_gene2807, Tp57577_TGAC_v2_gene18079, Tp57577_TGAC_v2_gene15256, Tp57577_TGAC_v2_gene35578, Tp57577_TGAC_v2_gene23590, Tp57577_TGAC_v2_gene15950, Tp57577_TGAC_v2_gene493, Tp57577_TGAC_v2_gene36542, Tp57577_TGAC_v2_gene8748, Tp57577_TGAC_v2_gene3109, Tp57577_TGAC_v2_gene10094,
Tp57577_TGAC_v2_gene20033, Tp57577_TGAC_v2_gene32367, Tp57577_TGAC_v2_gene35268, Tp57577_TGAC_v2_gene21243, Tp57577_TGAC_v2_gene17599, Tp57577_TGAC_v2_gene13486, Tp57577_TGAC_v2_gene10693, Tp57577_TGAC_v2_gene20921, Tp57577_TGAC_v2_gene32997, Tp57577_TGAC_v2_gene5746, Tp57577_TGAC_v2_gene33925, Tp57577_TGAC_v2_gene26475, Tp57577_TGAC_v2_gene28553, Tp57577_TGAC_v2_gene11896, Tp57577_TGAC_v2_gene40823, Tp57577_TGAC_v2_gene35055, Tp57577_TGAC_v2_gene12353, Tp57577_TGAC_v2_gene32171, Tp57577_TGAC_v2_gene40763, Tp57577_TGAC_v2_gene13563, Tp57577_TGAC_v2_gene26951, Tp57577_TGAC_v2_gene6930, Tp57577_TGAC_v2_gene4676, Tp57577_TGAC_v2_gene2469, Tp57577_TGAC_v2_gene35206,
Tp57577_TGAC_v2_gene12273, Tp57577_TGAC_v2_gene40220, Tp57577_TGAC_v2_gene4313, Tp57577_TGAC_v2_gene18338, Tp57577_TGAC_v2_gene2257, Tp57577_TGAC_v2_gene10028, Tp57577_TGAC_v2_gene27790, Tp57577_TGAC_v2_gene19902, Tp57577_TGAC_v2_gene22175, Tp57577_TGAC_v2_gene32927, Tp57577_TGAC_v2_gene22702, Tp57577_TGAC_v2_gene22505, Tp57577_TGAC_v2_gene3764, Tp57577_TGAC_v2_gene12488, Tp57577_TGAC_v2_gene34403, Tp57577_TGAC_v2_gene25089, Tp57577_TGAC_v2_gene20244, Tp57577_TGAC_v2_gene35506, Tp57577_TGAC_v2_gene21717, Tp57577_TGAC_v2_gene19036, Tp57577_TGAC_v2_gene30165, Tp57577_TGAC_v2_gene7386, Tp57577_TGAC_v2_gene10488, Tp57577_TGAC_v2_gene39696, Tp57577_TGAC_v2_gene6200,
Tp57577_TGAC_v2_gene16351, Tp57577_TGAC_v2_gene22690, Tp57577_TGAC_v2_gene21149, Tp57577_TGAC_v2_gene37239, Tp57577_TGAC_v2_gene980, Tp57577_TGAC_v2_gene2042, Tp57577_TGAC_v2_gene50, Tp57577_TGAC_v2_gene304, Tp57577_TGAC_v2_gene2222, Tp57577_TGAC_v2_gene34686, Tp57577_TGAC_v2_gene30334, Tp57577_TGAC_v2_gene27114, Tp57577_TGAC_v2_gene22568, Tp57577_TGAC_v2_gene32320, Tp57577_TGAC_v2_gene39101, Tp57577_TGAC_v2_gene19440, Tp57577_TGAC_v2_gene36324, Tp57577_TGAC_v2_gene6270, Tp57577_TGAC_v2_gene19056, Tp57577_TGAC_v2_gene24044, Tp57577_TGAC_v2_gene5816, Tp57577_TGAC_v2_gene31813, Tp57577_TGAC_v2_gene5954, Tp57577_TGAC_v2_gene19419, Tp57577_TGAC_v2_gene1780,
Tp57577_TGAC_v2_gene8041, Tp57577_TGAC_v2_gene34779, Tp57577_TGAC_v2_gene12706, Tp57577_TGAC_v2_gene29649, Tp57577_TGAC_v2_gene1953, Tp57577_TGAC_v2_gene14415, Tp57577_TGAC_v2_gene38246, Tp57577_TGAC_v2_gene21619, Tp57577_TGAC_v2_gene20020, Tp57577_TGAC_v2_gene28178, Tp57577_TGAC_v2_gene37204, Tp57577_TGAC_v2_gene39220, Tp57577_TGAC_v2_gene27497, Tp57577_TGAC_v2_gene4041, Tp57577_TGAC_v2_gene16464, Tp57577_TGAC_v2_gene2716, Tp57577_TGAC_v2_gene9029, Tp57577_TGAC_v2_gene39015, Tp57577_TGAC_v2_gene13305, Tp57577_TGAC_v2_gene40011, Tp57577_TGAC_v2_gene12057, Tp57577_TGAC_v2_gene9596, Tp57577_TGAC_v2_gene27701, Tp57577_TGAC_v2_gene18826, Tp57577_TGAC_v2_gene33170,
Tp57577_TGAC_v2_gene37769, Tp57577_TGAC_v2_gene39665, Tp57577_TGAC_v2_gene21614, Tp57577_TGAC_v2_gene21379, Tp57577_TGAC_v2_gene9976, Tp57577_TGAC_v2_gene29659, Tp57577_TGAC_v2_gene6011, Tp57577_TGAC_v2_gene12401, Tp57577_TGAC_v2_gene17779, Tp57577_TGAC_v2_gene30663, Tp57577_TGAC_v2_gene1822, Tp57577_TGAC_v2_gene17190, Tp57577_TGAC_v2_gene32224, Tp57577_TGAC_v2_gene18916, Tp57577_TGAC_v2_gene8048, Tp57577_TGAC_v2_gene27140, Tp57577_TGAC_v2_gene1344, Tp57577_TGAC_v2_gene2687, Tp57577_TGAC_v2_gene16097, Tp57577_TGAC_v2_gene24346, Tp57577_TGAC_v2_gene13558, Tp57577_TGAC_v2_gene40342, Tp57577_TGAC_v2_gene13951, Tp57577_TGAC_v2_gene32122, Tp57577_TGAC_v2_gene21827,
Tp57577_TGAC_v2_gene7267, Tp57577_TGAC_v2_gene3130, Tp57577_TGAC_v2_gene29779, Tp57577_TGAC_v2_gene21086, Tp57577_TGAC_v2_gene34229, Tp57577_TGAC_v2_gene1518, Tp57577_TGAC_v2_gene16813, Tp57577_TGAC_v2_gene15421, Tp57577_TGAC_v2_gene21102, Tp57577_TGAC_v2_gene11874, Tp57577_TGAC_v2_gene8174, Tp57577_TGAC_v2_gene12527, Tp57577_TGAC_v2_gene23279, Tp57577_TGAC_v2_gene6473, Tp57577_TGAC_v2_gene38582, Tp57577_TGAC_v2_gene17430, Tp57577_TGAC_v2_gene39994, Tp57577_TGAC_v2_gene6090, Tp57577_TGAC_v2_gene6614, Tp57577_TGAC_v2_gene38041, Tp57577_TGAC_v2_gene10830, Tp57577_TGAC_v2_gene32359, Tp57577_TGAC_v2_gene34681, Tp57577_TGAC_v2_gene12212, Tp57577_TGAC_v2_gene2724,
Tp57577_TGAC_v2_gene6005, Tp57577_TGAC_v2_gene40004, Tp57577_TGAC_v2_gene887, Tp57577_TGAC_v2_gene23765, Tp57577_TGAC_v2_gene20773, Tp57577_TGAC_v2_gene27512, Tp57577_TGAC_v2_gene4970, Tp57577_TGAC_v2_gene34630, Tp57577_TGAC_v2_gene122, Tp57577_TGAC_v2_gene32973, Tp57577_TGAC_v2_gene23587, Tp57577_TGAC_v2_gene2495, Tp57577_TGAC_v2_gene11413, Tp57577_TGAC_v2_gene22045, Tp57577_TGAC_v2_gene38857, Tp57577_TGAC_v2_gene24141, Tp57577_TGAC_v2_gene4697, Tp57577_TGAC_v2_gene38000, Tp57577_TGAC_v2_gene11740, Tp57577_TGAC_v2_gene12398, Tp57577_TGAC_v2_gene23370, Tp57577_TGAC_v2_gene6368, Tp57577_TGAC_v2_gene28442, Tp57577_TGAC_v2_gene13439, Tp57577_TGAC_v2_gene38578,
Tp57577_TGAC_v2_gene13124, Tp57577_TGAC_v2_gene16431, Tp57577_TGAC_v2_gene19209, Tp57577_TGAC_v2_gene35061, Tp57577_TGAC_v2_gene12545, Tp57577_TGAC_v2_gene1631, Tp57577_TGAC_v2_gene36979, Tp57577_TGAC_v2_gene32368, Tp57577_TGAC_v2_gene21611, Tp57577_TGAC_v2_gene26679, Tp57577_TGAC_v2_gene1392, Tp57577_TGAC_v2_gene3741, Tp57577_TGAC_v2_gene27738, Tp57577_TGAC_v2_gene4033, Tp57577_TGAC_v2_gene15626, Tp57577_TGAC_v2_gene32938, Tp57577_TGAC_v2_gene2152, Tp57577_TGAC_v2_gene14911, Tp57577_TGAC_v2_gene6981, Tp57577_TGAC_v2_gene38501, Tp57577_TGAC_v2_gene38800, Tp57577_TGAC_v2_gene37087, Tp57577_TGAC_v2_gene39098, Tp57577_TGAC_v2_gene14600, Tp57577_TGAC_v2_gene9061,
Tp57577_TGAC_v2_gene24585, Tp57577_TGAC_v2_gene23216, Tp57577_TGAC_v2_gene38912, Tp57577_TGAC_v2_gene37357, Tp57577_TGAC_v2_gene1104, Tp57577_TGAC_v2_gene13727, Tp57577_TGAC_v2_gene24175, Tp57577_TGAC_v2_gene3136, Tp57577_TGAC_v2_gene15965, Tp57577_TGAC_v2_gene14817, Tp57577_TGAC_v2_gene6904, Tp57577_TGAC_v2_gene29854, Tp57577_TGAC_v2_gene14131, Tp57577_TGAC_v2_gene27680, Tp57577_TGAC_v2_gene22569, Tp57577_TGAC_v2_gene21682, Tp57577_TGAC_v2_gene25052, Tp57577_TGAC_v2_gene23553, Tp57577_TGAC_v2_gene26042, Tp57577_TGAC_v2_gene12124, Tp57577_TGAC_v2_gene10373, Tp57577_TGAC_v2_gene36511, Tp57577_TGAC_v2_gene40683, Tp57577_TGAC_v2_gene21190, Tp57577_TGAC_v2_gene10092,
Tp57577_TGAC_v2_gene37519, Tp57577_TGAC_v2_gene24951, Tp57577_TGAC_v2_gene33215, Tp57577_TGAC_v2_gene39354, Tp57577_TGAC_v2_gene7154, Tp57577_TGAC_v2_gene25509, Tp57577_TGAC_v2_gene2903, Tp57577_TGAC_v2_gene21935, Tp57577_TGAC_v2_gene17435, Tp57577_TGAC_v2_gene2146, Tp57577_TGAC_v2_gene9129, Tp57577_TGAC_v2_gene24515, Tp57577_TGAC_v2_gene22982, Tp57577_TGAC_v2_gene1258, Tp57577_TGAC_v2_gene27651, Tp57577_TGAC_v2_gene36034, Tp57577_TGAC_v2_gene30429, Tp57577_TGAC_v2_gene28048, Tp57577_TGAC_v2_gene34770, Tp57577_TGAC_v2_gene8947, Tp57577_TGAC_v2_gene32589, Tp57577_TGAC_v2_gene4775, Tp57577_TGAC_v2_gene38732, Tp57577_TGAC_v2_gene4640, Tp57577_TGAC_v2_gene18788,
Tp57577_TGAC_v2_gene18271, Tp57577_TGAC_v2_gene3695, Tp57577_TGAC_v2_gene10296, Tp57577_TGAC_v2_gene39217, Tp57577_TGAC_v2_gene40269, Tp57577_TGAC_v2_gene5811, Tp57577_TGAC_v2_gene23061, Tp57577_TGAC_v2_gene27691, Tp57577_TGAC_v2_gene4666, Tp57577_TGAC_v2_gene5040, Tp57577_TGAC_v2_gene1215, Tp57577_TGAC_v2_gene13874, Tp57577_TGAC_v2_gene11985, Tp57577_TGAC_v2_gene18083, Tp57577_TGAC_v2_gene33509, Tp57577_TGAC_v2_gene20827, Tp57577_TGAC_v2_gene28712, Tp57577_TGAC_v2_gene17463, Tp57577_TGAC_v2_gene17954, Tp57577_TGAC_v2_gene13073, Tp57577_TGAC_v2_gene28212, Tp57577_TGAC_v2_gene37302, Tp57577_TGAC_v2_gene27621, Tp57577_TGAC_v2_gene5402, Tp57577_TGAC_v2_gene34315,
Tp57577_TGAC_v2_gene11177, Tp57577_TGAC_v2_gene25301, Tp57577_TGAC_v2_gene9536, Tp57577_TGAC_v2_gene37405, Tp57577_TGAC_v2_gene5042, Tp57577_TGAC_v2_gene35083, Tp57577_TGAC_v2_gene25633, Tp57577_TGAC_v2_gene6549, Tp57577_TGAC_v2_gene16065, Tp57577_TGAC_v2_gene26159, Tp57577_TGAC_v2_gene2949, Tp57577_TGAC_v2_gene15528, Tp57577_TGAC_v2_gene13860, Tp57577_TGAC_v2_gene17264, Tp57577_TGAC_v2_gene23712, Tp57577_TGAC_v2_gene25423, Tp57577_TGAC_v2_gene6534, Tp57577_TGAC_v2_gene17896, Tp57577_TGAC_v2_gene29724, Tp57577_TGAC_v2_gene30100, Tp57577_TGAC_v2_gene35646, Tp57577_TGAC_v2_gene22742, Tp57577_TGAC_v2_gene14627, Tp57577_TGAC_v2_gene18900, Tp57577_TGAC_v2_gene31970,
Tp57577_TGAC_v2_gene22647, Tp57577_TGAC_v2_gene5318, Tp57577_TGAC_v2_gene17853, Tp57577_TGAC_v2_gene30388, Tp57577_TGAC_v2_gene40334, Tp57577_TGAC_v2_gene15298, Tp57577_TGAC_v2_gene36127, Tp57577_TGAC_v2_gene11479, Tp57577_TGAC_v2_gene25583, Tp57577_TGAC_v2_gene5330, Tp57577_TGAC_v2_gene38985, Tp57577_TGAC_v2_gene40804, Tp57577_TGAC_v2_gene7587, Tp57577_TGAC_v2_gene37619, Tp57577_TGAC_v2_gene19465, Tp57577_TGAC_v2_gene18640, Tp57577_TGAC_v2_gene21422, Tp57577_TGAC_v2_gene4241, Tp57577_TGAC_v2_gene24058, Tp57577_TGAC_v2_gene23874, Tp57577_TGAC_v2_gene40329, Tp57577_TGAC_v2_gene1366, Tp57577_TGAC_v2_gene32672, Tp57577_TGAC_v2_gene2632, Tp57577_TGAC_v2_gene36789,
Tp57577_TGAC_v2_gene38427, Tp57577_TGAC_v2_gene36232, Tp57577_TGAC_v2_gene4501, Tp57577_TGAC_v2_gene17523, Tp57577_TGAC_v2_gene36226, Tp57577_TGAC_v2_gene36581, Tp57577_TGAC_v2_gene10042, Tp57577_TGAC_v2_gene7131, Tp57577_TGAC_v2_gene9117, Tp57577_TGAC_v2_gene31014, Tp57577_TGAC_v2_gene19065, Tp57577_TGAC_v2_gene33099, Tp57577_TGAC_v2_gene12088, Tp57577_TGAC_v2_gene28764, Tp57577_TGAC_v2_gene16101, Tp57577_TGAC_v2_gene35318, Tp57577_TGAC_v2_gene34155, Tp57577_TGAC_v2_gene23184, Tp57577_TGAC_v2_gene25535, Tp57577_TGAC_v2_gene12904, Tp57577_TGAC_v2_gene26241, Tp57577_TGAC_v2_gene15381, Tp57577_TGAC_v2_gene8770, Tp57577_TGAC_v2_gene18445, Tp57577_TGAC_v2_gene38591,
Tp57577_TGAC_v2_gene36004, Tp57577_TGAC_v2_gene5412, Tp57577_TGAC_v2_gene4287, Tp57577_TGAC_v2_gene15341, Tp57577_TGAC_v2_gene22429, Tp57577_TGAC_v2_gene9972, Tp57577_TGAC_v2_gene30849, Tp57577_TGAC_v2_gene39730, Tp57577_TGAC_v2_gene24218, Tp57577_TGAC_v2_gene27595, Tp57577_TGAC_v2_gene23443, Tp57577_TGAC_v2_gene26173, Tp57577_TGAC_v2_gene38434, Tp57577_TGAC_v2_gene11519, Tp57577_TGAC_v2_gene36638, Tp57577_TGAC_v2_gene1167, Tp57577_TGAC_v2_gene3439, Tp57577_TGAC_v2_gene5228, Tp57577_TGAC_v2_gene11911, Tp57577_TGAC_v2_gene9142, Tp57577_TGAC_v2_gene30494, Tp57577_TGAC_v2_gene15488, Tp57577_TGAC_v2_gene39233, Tp57577_TGAC_v2_gene16846, Tp57577_TGAC_v2_gene27979,
Tp57577_TGAC_v2_gene21851, Tp57577_TGAC_v2_gene17395, Tp57577_TGAC_v2_gene36668, Tp57577_TGAC_v2_gene21381, Tp57577_TGAC_v2_gene29186, Tp57577_TGAC_v2_gene11771, Tp57577_TGAC_v2_gene21957, Tp57577_TGAC_v2_gene14379, Tp57577_TGAC_v2_gene35091, Tp57577_TGAC_v2_gene14700, Tp57577_TGAC_v2_gene30716, Tp57577_TGAC_v2_gene4317, Tp57577_TGAC_v2_gene25392, Tp57577_TGAC_v2_gene7252, Tp57577_TGAC_v2_gene33639, Tp57577_TGAC_v2_gene14841, Tp57577_TGAC_v2_gene20874, Tp57577_TGAC_v2_gene1920, Tp57577_TGAC_v2_gene22609, Tp57577_TGAC_v2_gene35431, Tp57577_TGAC_v2_gene39403, Tp57577_TGAC_v2_gene36588, Tp57577_TGAC_v2_gene37669, Tp57577_TGAC_v2_gene29794, Tp57577_TGAC_v2_gene9910,
Tp57577_TGAC_v2_gene17706, Tp57577_TGAC_v2_gene19763, Tp57577_TGAC_v2_gene2860, Tp57577_TGAC_v2_gene557, Tp57577_TGAC_v2_gene25084, Tp57577_TGAC_v2_gene19856, Tp57577_TGAC_v2_gene29721, Tp57577_TGAC_v2_gene21594, Tp57577_TGAC_v2_gene14919, Tp57577_TGAC_v2_gene20888, Tp57577_TGAC_v2_gene24957, Tp57577_TGAC_v2_gene37011, Tp57577_TGAC_v2_gene35299, Tp57577_TGAC_v2_gene26599, Tp57577_TGAC_v2_gene23038, Tp57577_TGAC_v2_gene24833, Tp57577_TGAC_v2_gene7098, Tp57577_TGAC_v2_gene20655, Tp57577_TGAC_v2_gene33413, Tp57577_TGAC_v2_gene2182, Tp57577_TGAC_v2_gene4607, Tp57577_TGAC_v2_gene40097, Tp57577_TGAC_v2_gene36894, Tp57577_TGAC_v2_gene13051, Tp57577_TGAC_v2_gene37531,
Tp57577_TGAC_v2_gene34860, Tp57577_TGAC_v2_gene21919, Tp57577_TGAC_v2_gene11441, Tp57577_TGAC_v2_gene19089, Tp57577_TGAC_v2_gene9932, Tp57577_TGAC_v2_gene20504, Tp57577_TGAC_v2_gene11640, Tp57577_TGAC_v2_gene13240, Tp57577_TGAC_v2_gene18797, Tp57577_TGAC_v2_gene24726, Tp57577_TGAC_v2_gene30661, Tp57577_TGAC_v2_gene26089, Tp57577_TGAC_v2_gene22513, Tp57577_TGAC_v2_gene40196, Tp57577_TGAC_v2_gene34334, Tp57577_TGAC_v2_gene22205, Tp57577_TGAC_v2_gene28263, Tp57577_TGAC_v2_gene33562, Tp57577_TGAC_v2_gene16505, Tp57577_TGAC_v2_gene5397, Tp57577_TGAC_v2_gene3223, Tp57577_TGAC_v2_gene84, Tp57577_TGAC_v2_gene23814, Tp57577_TGAC_v2_gene17149, Tp57577_TGAC_v2_gene9024,
Tp57577_TGAC_v2_gene32309, Tp57577_TGAC_v2_gene30064, Tp57577_TGAC_v2_gene22988, Tp57577_TGAC_v2_gene22599, Tp57577_TGAC_v2_gene18222, Tp57577_TGAC_v2_gene23159, Tp57577_TGAC_v2_gene13132, Tp57577_TGAC_v2_gene1007, Tp57577_TGAC_v2_gene15240, Tp57577_TGAC_v2_gene379, Tp57577_TGAC_v2_gene36406, Tp57577_TGAC_v2_gene37147, Tp57577_TGAC_v2_gene15349, Tp57577_TGAC_v2_gene2908, Tp57577_TGAC_v2_gene35744, Tp57577_TGAC_v2_gene3405, Tp57577_TGAC_v2_gene12600, Tp57577_TGAC_v2_gene21833, Tp57577_TGAC_v2_gene33809, Tp57577_TGAC_v2_gene6061, Tp57577_TGAC_v2_gene8292, Tp57577_TGAC_v2_gene9296, Tp57577_TGAC_v2_gene40281, Tp57577_TGAC_v2_gene7566, Tp57577_TGAC_v2_gene14160,
Tp57577_TGAC_v2_gene24911, Tp57577_TGAC_v2_gene32727, Tp57577_TGAC_v2_gene9053, Tp57577_TGAC_v2_gene13789, Tp57577_TGAC_v2_gene26203, Tp57577_TGAC_v2_gene2644, Tp57577_TGAC_v2_gene1542, Tp57577_TGAC_v2_gene6372, Tp57577_TGAC_v2_gene17555, Tp57577_TGAC_v2_gene4015, Tp57577_TGAC_v2_gene20911, Tp57577_TGAC_v2_gene19502, Tp57577_TGAC_v2_gene393, Tp57577_TGAC_v2_gene34233, Tp57577_TGAC_v2_gene8697, Tp57577_TGAC_v2_gene15526, Tp57577_TGAC_v2_gene758, Tp57577_TGAC_v2_gene26626, Tp57577_TGAC_v2_gene6581, Tp57577_TGAC_v2_gene30884, Tp57577_TGAC_v2_gene37124, Tp57577_TGAC_v2_gene9957, Tp57577_TGAC_v2_gene22866, Tp57577_TGAC_v2_gene16810, Tp57577_TGAC_v2_gene19154,
Tp57577_TGAC_v2_gene25390, Tp57577_TGAC_v2_gene36692, Tp57577_TGAC_v2_gene10489, Tp57577_TGAC_v2_gene12532, Tp57577_TGAC_v2_gene11366, Tp57577_TGAC_v2_gene17570, Tp57577_TGAC_v2_gene73, Tp57577_TGAC_v2_gene16839, Tp57577_TGAC_v2_gene16606, Tp57577_TGAC_v2_gene10447, Tp57577_TGAC_v2_gene26459, Tp57577_TGAC_v2_gene32008, Tp57577_TGAC_v2_gene12032, Tp57577_TGAC_v2_gene6490

Regulon: Tp57577_TGAC_v2_gene39053 targets
